UDP-N-acetyl-alpha-D-glucosamine biosynthesis in Salmonella enterica subsp. enterica serovar Typhimurium str. SL1344

Class: Nucleotide-sugar biosynthesis. Proteins placed by automatic annotation (unreviewed entries).

Sub-pathway: UDP-N-acetyl-alpha-D-glucosamine from N-acetyl-alpha-D-glucosamine 1-phosphate
Step 1 of 1: UDP-N-acetylglucosamine diphosphorylase (EC 2.7.7.23); glucosamine-1-phosphate N-acetyltransferase (EC 2.3.1.157). Genes: glmU (SL1344_3829, A0A0H3NN98)
  N-acetyl-alpha-D-glucosamine 1-phosphate + UTP + H(+) = UDP-N-acetyl-alpha-D-glucosamine + diphosphate [RHEA:13509]
  alpha-D-glucosamine 1-phosphate + acetyl-CoA = N-acetyl-alpha-D-glucosamine 1-phosphate + CoA + H(+) [RHEA:13725]
